L-cysteine biosynthesis in Thiomicrorhabdus sediminis

Class: Amino-acid biosynthesis. Proteins placed by automatic annotation (unreviewed entries).

Sub-pathway: L-cysteine from L-serine
Step 2 of 2: cysteine synthase (EC 2.5.1.47). Genes: cysM (FE785_06010, A0A4V1HHU2)
  O-acetyl-L-serine + hydrogen sulfide = L-cysteine + acetate [RHEA:14829]
